Organism: Elaphomyces granulatus. Proteins placed by automatic annotation (unreviewed entries).

Sub-pathway: lanosterol from farnesyl diphosphate
Step 1 of 3: squalene synthase (EC 2.5.1.21). Genes: Egran_06441 (A0A232LNQ2)
  2 (2E,6E)-farnesyl diphosphate + NADPH + H(+) = squalene + 2 diphosphate + NADP(+) [RHEA:32295]
  2 (2E,6E)-farnesyl diphosphate + NADH + H(+) = squalene + 2 diphosphate + NAD(+) [RHEA:32299]
Step 2 of 3: squalene monooxygenase (EC 1.14.14.17). Genes: Egran_00766 (A0A232M4Y3)
  squalene + reduced [NADPH--hemoprotein reductase] + O2 = (S)-2,3-epoxysqualene + oxidized [NADPH--hemoprotein reductase] + H2O + H(+) [RHEA:25282]

Pathway: lanosterol biosynthesis (terpene metabolism) in Elaphomyces granulatus.
